Tetrahydrobiopterin metabolism in Klebsiella sp 1 1 55
Subsystem of AGORA2 Klebsiella sp 1 1 55, a genome-scale metabolic model of Klebsiella sp 1 1 55, version 2.01. It holds 3 reactions and 2 genes.
Reactions are grouped by the subsystem they have in other AGORA2 strains.

reaction | equation | compartment | EC | gene rule | PMID
DHPR: 6, 7-Dihydropteridine Reductase | 6,7-dihydrobiopterin + proton + Nicotinamide adenine dinucleotide - reduced → Nicotinamide adenine dinucleotide + 5,6,7,8-tetrahydrobiopterin | cytoplasm | 1.5.1.34 | 469608.3.peg.2615 | -
GTPCI: GTP Cyclohydrolase I | GTP + Water → 7,8-dihydroneopterin 3-triphosphate(4-) + Formate + proton | cytoplasm | 3.5.4.16 | 469608.3.1595_1.peg | -
r0398: NADPH:6, 7-Dihydropteridine Oxidoreductase Ec:1.5.1.34 | 6,7-dihydrobiopterin + proton + Nicotinamide adenine dinucleotide phosphate - reduced → Nicotinamide adenine dinucleotide phosphate + 5,6,7,8-tetrahydrobiopterin | cytoplasm | - | 469608.3.peg.2615 | -

Genes: 469608.3.peg.2615, 469608.3.1595_1.peg